# Alanine, aspartate and glutamate metabolism - Kocuria sp. KD4
KEGG pathway kod00250
Organism: Kocuria sp. KD4 (Prokaryotes > Bacteria > Actinomycetota > Kocuria)
Projected from a reference pathway through KEGG orthologs, so not all of it need apply to this organism.
Class: Metabolism > Amino acid metabolism

[GABA (gamma-Aminobutyrate) shunt (module M00027, partly present)]
1) L-Glutamate => 4-Aminobutanoate. Reaction R00261. No gene is listed for this step.
2) 4-Aminobutanoate <=> Succinate semialdehyde. 4-Aminobutanoate + 2-Oxoglutarate <=> Succinate semialdehyde + L-Glutamate (R01648, EC 2.6.1.19). Catalysed by 4-aminobutyrate aminotransferase: HBK84_10665; 4-aminobutyrate aminotransferase / (S)-3-amino-2-methylpropionate transaminase / 5-aminovalerate transaminase: gabT (HBK84_10430).
3) Succinate semialdehyde => Succinate. Succinate semialdehyde + NAD+ + H2O <=> Succinate + NADH + H+ (R00713, EC 1.2.1.16). Catalysed by succinate-semialdehyde dehydrogenase / glutarate-semialdehyde dehydrogenase: HBK84_10415, HBK84_10425, HBK84_10590, HBK84_10655. Alternatively: Succinate semialdehyde + NADP+ + H2O <=> Succinate + NADPH + H+ (R00714, EC 1.2.1.16, 1.2.1.79). Catalysed by succinate-semialdehyde dehydrogenase / glutarate-semialdehyde dehydrogenase: HBK84_10415, HBK84_10425, HBK84_10590, HBK84_10655.

[Further reactions]
- L-Glutamate <=> Ammonia + 2-Oxoglutarate. L-Glutamate + NAD+ + H2O <=> 2-Oxoglutarate + Ammonia + NADH + H+ (R00243, EC 1.4.1.2). Catalysed by glutamate dehydrogenase: HBK84_10795.
- L-Glutamate <=> Ammonia + 2-Oxoglutarate. L-Glutamate + NADP+ + H2O <=> 2-Oxoglutarate + Ammonia + NADPH + H+ (R00248, EC 1.4.1.13, 1.4.1.4). Catalysed by glutamate dehydrogenase (NADP+): gdhA (HBK84_02590); glutamate synthase (NADPH) large chain: gltB (HBK84_06235); glutamate synthase (NADPH) small chain: HBK84_06240.
- L-Glutamine + 2-Oxoglutarate => L-Glutamate. 2 L-Glutamate + NADP+ <=> L-Glutamine + 2-Oxoglutarate + NADPH + H+ (R00114, EC 1.4.1.13). Catalysed by glutamate synthase (NADPH) large chain: gltB; glutamate synthase (NADPH) small chain: HBK84_06240.
- L-Glutamate => L-Glutamine. ATP + L-Glutamate + Ammonia <=> ADP + Orthophosphate + L-Glutamine (R00253, EC 6.3.1.2). Catalysed by glutamine synthetase: HBK84_05640, glnA (HBK84_07615).
- L-Glutamine => Ammonia + L-Glutamate. L-Glutamine + H2O <=> L-Glutamate + Ammonia (R00256, EC 3.5.1.2, 6.3.5.5). Catalysed by glutaminase: glsA (HBK84_10175); carbamoyl-phosphate synthase large subunit: carB (HBK84_07000); carbamoyl-phosphate synthase small subunit: carA (HBK84_07005); phosphoribosylformylglycinamidine synthase subunit PurQ / glutaminase: purQ (HBK84_01475).
- L-Glutamine => Carbamoyl phosphate. 2 ATP + L-Glutamine + HCO3- + H2O <=> 2 ADP + Orthophosphate + L-Glutamate + Carbamoyl phosphate (R00575, EC 6.3.5.5). Catalysed by carbamoyl-phosphate synthase large subunit: carB; carbamoyl-phosphate synthase small subunit: carA.
- L-Glutamine => D-Glucosamine 6-phosphate. L-Glutamine + D-Fructose 6-phosphate <=> L-Glutamate + D-Glucosamine 6-phosphate (R00768, EC 2.6.1.16). Catalysed by glutamine---fructose-6-phosphate transaminase (isomerizing): glmS (HBK84_03545).
- L-Glutamine => 5-Phosphoribosylamine. 5-Phosphoribosylamine + Diphosphate + L-Glutamate <=> L-Glutamine + 5-Phospho-alpha-D-ribose 1-diphosphate + H2O (R01072, EC 2.4.2.14). Catalysed by amidophosphoribosyltransferase: HBK84_02265.
- (S)-1-Pyrroline-5-carboxylate <=> L-Glutamate. (S)-1-Pyrroline-5-carboxylate + NAD+ + 2 H2O <=> L-Glutamate + NADH + H+ (R00707, EC 1.2.1.88). Catalysed by RHH-type transcriptional regulator, proline utilization regulon repressor / proline dehydrogenase / delta 1-pyrroline-5-carboxylate dehydrogenase: HBK84_00770.
- (S)-1-Pyrroline-5-carboxylate <=> L-Glutamate. (S)-1-Pyrroline-5-carboxylate + NADP+ + 2 H2O <=> L-Glutamate + NADPH + H+ (R00708, EC 1.2.1.88). Catalysed by RHH-type transcriptional regulator, proline utilization regulon repressor / proline dehydrogenase / delta 1-pyrroline-5-carboxylate dehydrogenase: HBK84_00770.
- L-Alanine <=> Pyruvate. L-Alanine + 2-Oxoglutarate <=> Pyruvate + L-Glutamate (R00258, EC 2.6.1.2). Catalysed by alanine-synthesizing transaminase: HBK84_03845.
- Pyruvate => L-Alanine. L-Alanine + NAD+ + H2O <=> Pyruvate + Ammonia + NADH + H+ (R00396, EC 1.4.1.1). Catalysed by alanine dehydrogenase: ald (HBK84_01095).
- L-Alanine => Pyruvate. L-Alanine + Glyoxylate <=> Pyruvate + Glycine (R00369, EC 2.6.1.44). Catalysed by alanine-glyoxylate transaminase / serine-glyoxylate transaminase / serine-pyruvate transaminase: HBK84_10710.
- L-Aspartate <=> Oxaloacetate. L-Aspartate + 2-Oxoglutarate <=> Oxaloacetate + L-Glutamate (R00355, EC 2.6.1.1). Catalysed by aspartate aminotransferase: HBK84_03180.
- L-Aspartate => Oxaloacetate. L-Aspartate + H2O + Oxygen <=> Oxaloacetate + Ammonia + Hydrogen peroxide (R00357, EC 1.4.3.16). Catalysed by L-aspartate oxidase: HBK84_00250.
- L-Aspartate => N6-(1,2-Dicarboxyethyl)-AMP. GTP + IMP + L-Aspartate <=> GDP + Orthophosphate + N6-(1,2-Dicarboxyethyl)-AMP (R01135, EC 6.3.4.4). Catalysed by adenylosuccinate synthase: HBK84_01115.
- N6-(1,2-Dicarboxyethyl)-AMP => Fumarate. N6-(1,2-Dicarboxyethyl)-AMP <=> Fumarate + AMP (R01083, EC 4.3.2.2). Catalysed by adenylosuccinate lyase: purB (HBK84_01805).
- L-Aspartate => N-Carbamoyl-L-aspartate. Carbamoyl phosphate + L-Aspartate <=> Orthophosphate + N-Carbamoyl-L-aspartate (R01397, EC 2.1.3.2). Catalysed by aspartate carbamoyltransferase catalytic subunit: HBK84_07020.
- L-Aspartate => N-(L-Arginino)succinate. ATP + L-Citrulline + L-Aspartate <=> AMP + Diphosphate + N-(L-Arginino)succinate (R01954, EC 6.3.4.5). Catalysed by argininosuccinate synthase: HBK84_08275.
- N-(L-Arginino)succinate => Fumarate. N-(L-Arginino)succinate <=> Fumarate + L-Arginine (R01086, EC 4.3.2.1). Catalysed by argininosuccinate lyase: argH (HBK84_08270).

[Compounds on the reference map, across all species]
Ammonia; Pyruvate; L-Glutamate; 2-Oxoglutarate; Oxaloacetate; L-Alanine; Succinate; L-Aspartate; L-Glutamine; Fumarate; L-Asparagine; Citrate; Carbamoyl phosphate; Succinate semialdehyde; 4-Aminobutanoate; D-Glucosamine 6-phosphate; D-Aspartate; N-Carbamoyl-L-aspartate; 2-Oxoglutaramate; N-Acetyl-L-aspartate; 2-Oxosuccinamate; 5-Phosphoribosylamine; N-(L-Arginino)succinate; N6-(1,2-Dicarboxyethyl)-AMP; (S)-1-Pyrroline-5-carboxylate; N-Acetylaspartylglutamate; beta-Citryl-L-glutamate; N-Acetylaspartylglutamylglutamate

[Related pathways]
- Glycolysis / Gluconeogenesis; Citrate cycle (TCA cycle); Arginine biosynthesis; Purine metabolism; Pyrimidine metabolism; Glycine, serine and threonine metabolism; Monobactam biosynthesis; Lysine biosynthesis; Arginine and proline metabolism; Histidine metabolism; beta-Alanine metabolism; Cyanoamino acid metabolism; D-Amino acid metabolism; Glutathione metabolism; Amino sugar and nucleotide sugar metabolism; Pyruvate metabolism; Glyoxylate and dicarboxylate metabolism; Butanoate metabolism; C5-Branched dibasic acid metabolism; Nicotinate and nicotinamide metabolism; Pantothenate and CoA biosynthesis; Porphyrin metabolism; Nitrogen metabolism
